Organism: Bifidobacterium animalis subsp. lactis AD011. Proteins placed by automatic annotation (unreviewed entries).

Sub-pathway: chorismate from D-erythrose 4-phosphate and phosphoenolpyruvate
Step 1 of 7: 3-deoxy-7-phosphoheptulonate synthase (EC 2.5.1.54). Genes: BLA_0321 (B8DVX2), BLA_0323 (B8DVX4)
  D-erythrose 4-phosphate + phosphoenolpyruvate + H2O = 7-phospho-2-dehydro-3-deoxy-D-arabino-heptonate + phosphate [RHEA:14717]
Step 2 of 7: 3-dehydroquinate synthase (EC 4.2.3.4); shikimate kinase (EC 2.7.1.71). Genes: aroB (BLA_1448, B8DUQ3)
  7-phospho-2-dehydro-3-deoxy-D-arabino-heptonate = 3-dehydroquinate + phosphate [RHEA:21968]
  shikimate + ATP = 3-phosphoshikimate + ADP + H(+) [RHEA:13121]
Step 3 of 7: 3-dehydroquinate dehydratase (EC 4.2.1.10). Genes: aroQ (BLA_1447, B8DUQ2)
  3-dehydroquinate = 3-dehydroshikimate + H2O [RHEA:21096]
Step 4 of 7: shikimate dehydrogenase (NADP(+)) (EC 1.1.1.25). Genes: aroE (BLA_1369, B8DUH5)
  shikimate + NADP(+) = 3-dehydroshikimate + NADPH + H(+) [RHEA:17737]
Step 6 of 7: 3-phosphoshikimate 1-carboxyvinyltransferase (EC 2.5.1.19). Genes: aroA (BLA_1486, B8DUT9)
  3-phosphoshikimate + phosphoenolpyruvate = 5-O-(1-carboxyvinyl)-3-phosphoshikimate + phosphate [RHEA:21256]

Pathway: chorismate biosynthesis (metabolic intermediate biosynthesis) in Bifidobacterium animalis subsp. lactis AD011.
